Pathway: Mannose type O-glycan biosynthesis - Pezoporus occidentalis (night parrot)
KEGG pathway pocc00515
Organism: Pezoporus occidentalis (night parrot) (Eukaryotes > Animals > Birds > Psittaciformes)
Genes are placed on KEGG's reference pathway by orthology. The organism may not use every step.
Only part of this genome's gene assignments is listed here.
Class: Metabolism > Glycan biosynthesis and metabolism

Biosynthesis of mammalian O-mannosyl glycans is initiated by the transfer of mannose from mannose-P-Dol to serine or threonine residue, followed by extensions with N-acetylglucosamine (GlcNAc) and galactose (Gal) to generate core M1, M2 and M3 glycans. Core M1 and M2 glycans can then be further attached by fucose residues, sialic acid terminals and sulfatded glucuroinc acid terminals. Core M3 glycan is involved in the synthesis of alpha-dystroglycan, a heavily glycosylated protein found in muscle and brain tissues. Core M3 glycan contains a tandem repeat of ribitol 5-phosphate (Rbo5P) and -alpha3-GlcA-beta3-Xyl- repeating structures. Defects of genes encoding core glycans and modified core M3 glycans are associated with various congenital diseases, such as muscular dystrophies caused by reduced O-mannosylation of alpha-dystroglycan in skeletal muscles.

O-glycan biosynthesis, mannose type (core M3) (module M00872, partly present):
Step 1: Dolichyl phosphate D-mannose + [Protein]-L-serine => (Man)1 (Ser/Thr)1. Reaction R07620.
Step 2: (Man)1 (Ser/Thr)1 => (GlcNAc)1 (Man)1 (Ser/Thr)1. UDP-N-acetyl-D-glucosamine + G13027 <=> UDP + G13087 (R11407, EC 2.4.1.312). Catalysed by protein O-mannose beta-1,4-N-acetylglucosaminyltransferase: POMGNT2 (134164947).
Step 3: (GlcNAc)1 (Man)1 (Ser/Thr)1 => O-mannose core M3. G13087 + UDP-N-acetyl-D-galactosamine <=> O-mannose core M3 + UDP (R12292, EC 2.4.1.313). Catalysed by beta-1,3-N-acetylgalactosaminyltransferase 2: B3GALNT2 (134173438).
Step 4: O-mannose core M3 => Phospho-core M3. O-mannose core M3 + ATP <=> Phospho-core M3 + ADP (R12293, EC 2.7.1.183). Catalysed by glycoprotein-mannosyl O6-kinase: POMK (134164630).
Step 5: New starting compound: CTP + D-Ribitol 5-phosphate => CDP-ribitol. Reaction R02921.
Step 6: CDP-ribitol + Phospho-core M3 => (GalNAc)1 (GlcNAc)1 (Man)1 (Rib-ol)1 (P)2 (Ser/Thr)1. Phospho-core M3 + CDP-ribitol <=> G13093 + CMP (R12294, EC 2.7.8.-). Catalysed by fukutin: FKTN (134162976).
Step 7: (GalNAc)1 (GlcNAc)1 (Man)1 (Rib-ol)1 (P)2 (Ser/Thr)1 => (GalNAc)1 (GlcNAc)1 (Man)1 (Rib-ol)2 (P)3 (Ser/Thr)1. Reaction R12295.
Step 8: (GalNAc)1 (GlcNAc)1 (Man)1 (Rib-ol)2 (P)3 (Ser/Thr)1 => (GalNAc)1 (GlcNAc)1 (Man)1 (Rib-ol)2 (Xyl)1 (P)3 (Ser/Thr)1. Reaction R12244.
Step 9: (GalNAc)1 (GlcNAc)1 (Man)1 (Rib-ol)2 (Xyl)1 (P)3 (Ser/Thr)1 => (GalNAc)1 (GlcA)1 (GlcNAc)1 (Man)1 (Rib-ol)2 (Xyl)1 (P)3 (Ser/Thr)1. Reaction R12296.
Step 10: (GalNAc)1 (GlcA)1 (GlcNAc)1 (Man)1 (Rib-ol)2 (Xyl)1 (P)3 (Ser/Thr)1 => (GalNAc)1 (GlcA)1 (GlcNAc)1 (Man)1 (Rib-ol)2 (Xyl)2 (P)3 (Ser/Thr)1. G13096 + UDP-D-xylose <=> G13097 + UDP (R12297, EC 2.4.2.-). Catalysed by glycosyltransferase-like protein LARGE: LARGE1 (134155451), LARGE2 (134172592).
Step 11: (GalNAc)1 (GlcA)1 (GlcNAc)1 (Man)1 (Rib-ol)2 (Xyl)2 (P)3 (Ser/Thr)1 => (GalNAc)1 (GlcA)2 (GlcNAc)1 (Man)1 (Rib-ol)2 (Xyl)2 (P)3 (Ser/Thr)1. G13097 + UDP-D-glucuronate <=> G13098 + UDP (R12298, EC 2.4.1.-). Catalysed by glycosyltransferase-like protein LARGE: LARGE1, LARGE2.

Further reactions:
* (Man)1 (Ser/Thr)1 => (GlcNAc)1 (Man)1 (Ser/Thr)1. UDP-N-acetyl-D-glucosamine + G13027 <=> UDP + G13026 (R07619, EC 2.4.1.-). Catalysed by beta-1,2-N-acetylglucosaminyltransferase: POMGNT1 (134165837).

Other genes on the map:
* ST3GAL3 (134162937): N-acetyllactosaminide alpha-2,3-sialyltransferase (sialyltransferase 6) [K00781; EC 2.4.3.6]
* FUT9 (134158464): 4-galactosyl-N-acetylglucosaminide 3-alpha-L-fucosyltransferase [K03663; EC 2.4.1.152]
* B4GALT1 (134156425): beta-1,4-galactosyltransferase 1 [K07966; EC 2.4.1.22, 2.4.1.90, 2.4.1.38, 2.4.1.-]
* B4GALT2 (134162938): beta-1,4-galactosyltransferase 2 [K07967; EC 2.4.1.22, 2.4.1.90, 2.4.1.38, 2.4.1.-]
* 134171046: beta-1,4-galactosyltransferase 3 [K07968; EC 2.4.1.90, 2.4.1.38, 2.4.1.-]
* B3GAT2 (134158357): galactosylgalactosylxylosylprotein 3-beta-glucuronosyltransferase 2 [K10157; EC 2.4.1.135]
